L-alanine degradation via dehydrogenase pathway in Rhodococcus wratislaviensis NBRC 100605

Class: Amino-acid degradation. Proteins placed by automatic annotation (unreviewed entries).

Sub-pathway: NH(3) and pyruvate from L-alanine
Step 1 of 1: alanine dehydrogenase (EC 1.4.1.1). Genes: ald (RW1_013_01500, X0Q112), ald (RW1_093_03560, X0QG46)
  L-alanine + NAD(+) + H2O = pyruvate + NH4(+) + NADH + H(+) [RHEA:18405]
